MapMan bin: Cell cycle organisation > mitosis and meiosis > metaphase to anaphase transition > Anaphase-Promoting Complex/Cyclosome (APC/C)-dependent ubiquitination > APC/C E3 ubiquitin protein ligase complex > platform subcomplex > component APC5
Species: Oryza sativa Kitaake
Database: MapMan bin assignment (PLAZA 5.0)
Identifier: 13.3.3.1.1.1.3
Parent bin: Cell cycle organisation > mitosis and meiosis > metaphase to anaphase transition > Anaphase-Promoting Complex/Cyclosome (APC/C)-dependent ubiquitination > APC/C E3 ubiquitin protein ligase complex > platform subcomplex

Genes assigned to this bin (1):
- OsKitaake12g219000
